# Pentose phosphate pathway - Planktothrix rubescens
KEGG pathway prun00030
Organism: Planktothrix rubescens (Prokaryotes > Bacteria > Cyanobacteriota > Planktothrix)
The steps and any description are KEGG's general ones. This genome's genes are matched to them by orthology.
Class: Metabolism > Carbohydrate metabolism

[Pentose phosphate pathway (Pentose phosphate cycle) (module M00004, complete in this genome)]
(1) beta-D-Glucose 6-phosphate => D-Glucono-1,5-lactone 6-phosphate. beta-D-Glucose 6-phosphate + NADP+ <=> D-Glucono-1,5-lactone 6-phosphate + NADPH + H+ (R02736, EC 1.1.1.363, 1.1.1.49). Catalysed by glucose-6-phosphate 1-dehydrogenase: zwf (PCC7821_00890). Alternatively: beta-D-Glucose 6-phosphate + NAD+ <=> D-Glucono-1,5-lactone 6-phosphate + NADH + H+ (R10907, EC 1.1.1.363). Catalysed by glucose-6-phosphate 1-dehydrogenase: zwf.
(2) D-Glucono-1,5-lactone 6-phosphate => 6-Phospho-D-gluconate. D-Glucono-1,5-lactone 6-phosphate + H2O <=> 6-Phospho-D-gluconate (R02035, EC 3.1.1.31). Catalysed by 6-phosphogluconolactonase: pgl (PCC7821_04549).
(3) 6-Phospho-D-gluconate => D-Ribulose 5-phosphate. 6-Phospho-D-gluconate + NADP+ <=> D-Ribulose 5-phosphate + CO2 + NADPH + H+ (R01528, EC 1.1.1.44). Catalysed by 6-phosphogluconate dehydrogenase: gnd (PCC7821_00556). Alternatively: 6-Phospho-D-gluconate + NAD+ <=> D-Ribulose 5-phosphate + CO2 + NADH + H+ (R10221, EC 1.1.1.343). Catalysed by 6-phosphogluconate dehydrogenase: gnd.
(4) D-Ribulose 5-phosphate <=> D-Xylulose 5-phosphate (R01529, EC 5.1.3.1). Catalysed by ribulose-phosphate 3-epimerase: rpe (PCC7821_04796).
(5) From the product of step 3: D-Ribulose 5-phosphate <=> D-Ribose 5-phosphate. D-Ribose 5-phosphate <=> D-Ribulose 5-phosphate (R01056, EC 5.3.1.6). Catalysed by ribose 5-phosphate isomerase A: rpiA (PCC7821_04288).
(6) D-Ribose 5-phosphate + D-Xylulose 5-phosphate <=> Sedoheptulose 7-phosphate + D-Glyceraldehyde 3-phosphate. Sedoheptulose 7-phosphate + D-Glyceraldehyde 3-phosphate <=> D-Ribose 5-phosphate + D-Xylulose 5-phosphate (R01641, EC 2.2.1.1). Catalysed by transketolase: tkt (PCC7821_00858).
(7) Sedoheptulose 7-phosphate + D-Glyceraldehyde 3-phosphate <=> D-Erythrose 4-phosphate + D-Fructose 6-phosphate (R08575, EC 2.2.1.2). Catalysed by transaldolase: tal (PCC7821_03768), tal (PCC7821_04314).
(8) D-Erythrose 4-phosphate + D-Xylulose 5-phosphate <=> D-Fructose 6-phosphate + D-Glyceraldehyde 3-phosphate. D-Fructose 6-phosphate + D-Glyceraldehyde 3-phosphate <=> D-Erythrose 4-phosphate + D-Xylulose 5-phosphate (R01067, EC 2.2.1.1). Catalysed by transketolase: tkt.
(9) D-Fructose 6-phosphate <=> alpha-D-Glucose 6-phosphate. alpha-D-Glucose 6-phosphate <=> D-Fructose 6-phosphate (R13199, EC 5.3.1.9). Catalysed by glucose-6-phosphate isomerase: pgi (PCC7821_04330).
(10) alpha-D-Glucose 6-phosphate <=> beta-D-Glucose 6-phosphate (R02739, EC 5.3.1.9). Catalysed by glucose-6-phosphate isomerase: pgi.

[Formaldehyde assimilation, ribulose monophosphate pathway (module M00345, partly present)]
(1) D-Ribulose 5-phosphate + Formaldehyde <=> D-arabino-Hex-3-ulose 6-phosphate. Reaction R05338. No gene is listed for this step.
(2) D-arabino-Hex-3-ulose 6-phosphate <=> D-Fructose 6-phosphate. Reaction R05339. No gene is listed for this step.
(3) D-Fructose 6-phosphate => D-Fructose 1,6-bisphosphate. ATP + D-Fructose 6-phosphate <=> ADP + D-Fructose 1,6-bisphosphate (R00756, EC 2.7.1.11). Catalysed by ATP-dependent phosphofructokinase / diphosphate-dependent phosphofructokinase: pfkA2 (PCC7821_03333), pfkA1 (PCC7821_03918).
(4) D-Fructose 1,6-bisphosphate <=> D-Glyceraldehyde 3-phosphate. D-Fructose 1,6-bisphosphate <=> Glycerone phosphate + D-Glyceraldehyde 3-phosphate (R01068, EC 4.1.2.13). Catalysed by fructose-bisphosphate aldolase, class II: fbaA (PCC7821_01382).

[Further reactions]
* 2-Dehydro-3-deoxy-6-phospho-D-gluconate <=> D-Glyceraldehyde 3-phosphate + Pyruvate (R05605, EC 4.1.2.14). Catalysed by 2-dehydro-3-deoxyphosphogluconate aldolase / (4S)-4-hydroxy-2-oxoglutarate aldolase: eda (PCC7821_04214).
* D-Ribose 5-phosphate <=> 5-Phospho-alpha-D-ribose 1-diphosphate. ATP + D-Ribose 5-phosphate <=> AMP + 5-Phospho-alpha-D-ribose 1-diphosphate (R01049, EC 2.7.6.1). Catalysed by ribose-phosphate pyrophosphokinase: prs (PCC7821_03932).
* D-Xylulose 5-phosphate => D-Glyceraldehyde 3-phosphate. D-Xylulose 5-phosphate + Orthophosphate <=> Acetyl phosphate + D-Glyceraldehyde 3-phosphate + H2O (R01621, EC 4.1.2.9). Catalysed by xylulose-5-phosphate/fructose-6-phosphate phosphoketolase: PCC7821_03772.
* D-Fructose 6-phosphate <=> D-Fructose 1,6-bisphosphate. Diphosphate + D-Fructose 6-phosphate <=> Orthophosphate + D-Fructose 1,6-bisphosphate (R00764, EC 2.7.1.90). Catalysed by ATP-dependent phosphofructokinase / diphosphate-dependent phosphofructokinase: pfkA2, pfkA1.
* D-Fructose 1,6-bisphosphate => D-Fructose 6-phosphate. D-Fructose 1,6-bisphosphate + H2O <=> D-Fructose 6-phosphate + Orthophosphate (R00762, EC 3.1.3.11). Catalysed by fructose-1,6-bisphosphatase I: fbp (PCC7821_03898); fructose-1,6-bisphosphatase II / sedoheptulose-1,7-bisphosphatase: PCC7821_01661.
* alpha-D-Glucose 6-phosphate <=> beta-D-Fructose 6-phosphate (R02740, EC 5.3.1.9). Catalysed by glucose-6-phosphate isomerase: pgi.
* alpha-D-Ribose 1-phosphate <=> D-Ribose 5-phosphate (R01057, EC 5.4.2.2). Catalysed by phosphoglucomutase: pgm (PCC7821_02469).
* 2-Deoxy-D-ribose 5-phosphate <=> D-Glyceraldehyde 3-phosphate. 2-Deoxy-D-ribose 5-phosphate <=> D-Glyceraldehyde 3-phosphate + Acetaldehyde (R01066, EC 4.1.2.4). Catalysed by deoxyribose-phosphate aldolase: deoC (PCC7821_01501).

[Modules complete in this genome]
* Pentose phosphate pathway (Pentose phosphate cycle) (M00004)
* PRPP biosynthesis, ribose-5P => PRPP (M00005)
* Pentose phosphate pathway, oxidative phase, glucose-6P => ribulose-5P (M00006)
* Pentose phosphate pathway, non-oxidative phase, fructose-6P => ribose-5P (M00007)
